RNA polymerase in Halapricum salinum CBA1105

Genome GCF_004799665.1 (Euryarchaeota); 10 of 16 orthologous groups present.

- RpoA, DNA-directed RNA polymerase, alpha subunit/40 kD subunit (COG0202): DV733_RS12495 (WP_049994390.1, 249 aa)
- RpoB, DNA-directed RNA polymerase, beta subunit/140 kD subunit (COG0085): DV733_RS08675 (WP_049995069.1, 522 aa), DV733_RS08680 (WP_049995068.1, 608 aa)
- RpoC, DNA-directed RNA polymerase, beta' subunit/160 kD subunit (COG0086): DV733_RS08685 (WP_049995067.1, 972 aa), DV733_RS08690 (WP_049995066.1, 406 aa)
- RpoF, DNA-directed RNA polymerase, subunit F (COG1460): DV733_RS04900 (WP_049994073.1, 118 aa)
- RpoZ, DNA-directed RNA polymerase, subunit K/omega (COG1758): DV733_RS12525 (WP_049994385.1, 60 aa)
- RPB5, DNA-directed RNA polymerase, subunit H, RpoH/RPB5 (COG2012): DV733_RS08670 (WP_049995070.1, 75 aa)
- RPB7, DNA-directed RNA polymerase, subunit E'/Rpb7 (COG1095): DV733_RS00525 (WP_049993244.1, 190 aa)
- RPB9, DNA-directed RNA polymerase, subunit M/Transcription elongation factor TFIIS (COG1594): DV733_RS06050 (WP_049995602.1, 105 aa), DV733_RS06165 (WP_049995582.1, 107 aa), DV733_RS07675 (WP_049995255.1, 107 aa)
- RPB11, DNA-directed RNA polymerase, subunit L/RPAC2 (COG1761): DV733_RS02680 (WP_049993652.1, 94 aa)
- RPC10, DNA-directed RNA polymerase, subunit RPC12/RpoP, contains C4-type Zn-finger (COG1996): DV733_RS09930 (WP_049994841.1, 44 aa)
Not found in this genome: RpoD (COG0568), RpoE (COG1595), RpoE (COG3343), RpoEps (COG5503), RpoN (COG1508), FliA (COG1191)
